Heme A biosynthesis in Aequorivita soesokkakensis

Class: Porphyrin-containing compound metabolism. Proteins placed by automatic annotation (unreviewed entries).

Sub-pathway: heme A from heme O
Step 1 of 1: heme a synthase (EC 1.17.99.9). Genes: ctaA (A7A78_10330, A0A1A9LGN9)
  Fe(II)-heme o + 2 A + H2O = Fe(II)-heme a + 2 AH2 [RHEA:63388]
